Pathway: Selenocompound metabolism - Gemmata obscuriglobus
KEGG pathway gog00450
Organism: Gemmata obscuriglobus (Prokaryotes > Bacteria > Planctomycetota > Gemmata)
The steps and any description are KEGG's general ones. This genome's genes are matched to them by orthology.
Class: Metabolism > Metabolism of other amino acids

[Reactions]
- L-Selenocysteine => L-Alanine + Hydrogen selenide. L-Selenocysteine + Reduced acceptor <=> Hydrogen selenide + L-Alanine + Acceptor (R03599, EC 4.4.1.16). Catalysed by cysteine desulfurase / selenocysteine lyase: C1280_04265, C1280_10720.
- Hydrogen selenide => Selenophosphoric acid. ATP + Hydrogen selenide + H2O <=> AMP + Selenophosphoric acid + Orthophosphate (R03595, EC 2.7.9.3). Catalysed by selenide, water dikinase: selD (C1280_08890).
- L-Seryl-tRNA(Sec) + Selenophosphoric acid => L-Selenocysteinyl-tRNA(Sec). L-Seryl-tRNA(Sec) + Selenophosphoric acid <=> L-Selenocysteinyl-tRNA(Sec) + Orthophosphate (R08219, EC 2.9.1.1). Catalysed by L-seryl-tRNA(Ser) seleniumtransferase: C1280_33335.
- Selenate => Adenylyl selenate. ATP + Selenate <=> Diphosphate + Adenylyl selenate (R04929, EC 2.7.7.4). Catalysed by bifunctional enzyme CysN/CysC: C1280_03875; sulfate adenylyltransferase subunit 2: C1280_03865.
- Se-Methyl-L-selenocysteine => Methaneselenol. Se-Methyl-L-selenocysteine + H2O <=> Pyruvate + Ammonia + Methaneselenol (R09366, EC 4.4.1.1). Catalysed by cystathionine gamma-lyase: C1280_22735.
- Selenohomocysteine => L-Selenomethionine. Selenohomocysteine + 5-Methyltetrahydropteroyltri-L-glutamate <=> L-Selenomethionine + Tetrahydropteroyltri-L-glutamate (R09365, EC 2.1.1.13, 2.1.1.14). Catalysed by 5-methyltetrahydrofolate--homocysteine methyltransferase: metH (C1280_29060); 5-methyltetrahydropteroyltriglutamate--homocysteine methyltransferase: C1280_11080.
- L-Selenomethionine => Methaneselenol. L-Selenomethionine + H2O <=> Methaneselenol + Ammonia + 2-Oxobutanoate (R04770, EC 4.4.1.1). Catalysed by cystathionine gamma-lyase: C1280_22735.
- L-Selenomethionine => Selenomethionyl-tRNA(Met). ATP + L-Selenomethionine + tRNA(Met) <=> AMP + Diphosphate + Selenomethionyl-tRNA(Met) (R04773, EC 6.1.1.10). Catalysed by methionyl-tRNA synthetase: C1280_23885.
- Selenite => Hydrogen selenide. Hydrogen selenide + 3 NADP+ + 3 H2O <=> Selenite + 3 NADPH + 5 H+ (R03596, EC 1.8.1.9). Catalysed by thioredoxin reductase (NADPH): C1280_35595.
- Methylselenic acid => Methaneselenol. 2 NADPH + 2 H+ + Methylselenic acid <=> 2 NADP+ + 2 H2O + Methaneselenol (R09372, EC 1.8.1.9). Catalysed by thioredoxin reductase (NADPH): C1280_35595.
